Organism: Phreatobacter aquaticus. Proteins placed by automatic annotation (unreviewed entries).

Member: glycine hydroxymethyltransferase (EC 2.1.2.1); D-alanine 2-hydroxymethyltransferase (EC 2.1.2.7). Genes: glyA (E8L99_14280, A0A4D7QPF6)
  (6R)-5,10-methylene-5,6,7,8-tetrahydrofolate + glycine + H2O = (6S)-5,6,7,8-tetrahydrofolate + L-serine [RHEA:15481]
  (6R)-5,10-methylene-5,6,7,8-tetrahydrofolate + D-alanine + H2O = 2-methylserine + (6S)-5,6,7,8-tetrahydrofolate [RHEA:10064]
Member: methylenetetrahydrofolate reductase (NADH) (EC 1.5.1.54); methylenetetrahydrofolate reductase [NAD(P)H] (EC 1.5.1.20). Genes: metF (E8L99_21980, A0A4D7QT33)
  (6S)-5-methyl-5,6,7,8-tetrahydrofolate + NAD(+) = (6R)-5,10-methylene-5,6,7,8-tetrahydrofolate + NADH + H(+) [RHEA:19821]
Member: formate--tetrahydrofolate ligase (EC 6.3.4.3). Genes: fhs (E8L99_09570, A0A4D7QLE4)
  (6S)-5,6,7,8-tetrahydrofolate + formate + ATP = (6R)-10-formyltetrahydrofolate + ADP + phosphate [RHEA:20221]
Member: methylenetetrahydrofolate dehydrogenase (NADP(+)) (EC 1.5.1.5); methenyltetrahydrofolate cyclohydrolase (EC 3.5.4.9). Genes: folD (E8L99_08990, A0A4D7QFE7)
  (6R)-5,10-methylene-5,6,7,8-tetrahydrofolate + NADP(+) = (6R)-5,10-methenyltetrahydrofolate + NADPH [RHEA:22812]
  (6R)-5,10-methenyltetrahydrofolate + H2O = (6R)-10-formyltetrahydrofolate + H(+) [RHEA:23700]

Pathway: tetrahydrofolate interconversion (one-carbon metabolism) in Phreatobacter aquaticus.
